IMP biosynthesis via de novo pathway in Flavobacterium johnsoniae

Class: Purine metabolism. Proteins placed by automatic annotation (unreviewed entries).

Sub-pathway: IMP from 5-formamido-1-(5-phospho-D-ribosyl)imidazole-4-carboxamide
Step 1 of 1: IMP cyclohydrolase (EC 3.5.4.10); phosphoribosylaminoimidazolecarboxamide formyltransferase (EC 2.1.2.3). Genes: purH (BKM63_08290, A0A1J7CMX5)
  IMP + H2O = 5-formamido-1-(5-phospho-D-ribosyl)imidazole-4-carboxamide [RHEA:18445]
  (6R)-10-formyltetrahydrofolate + 5-amino-1-(5-phospho-beta-D-ribosyl)imidazole-4-carboxamide = 5-formamido-1-(5-phospho-D-ribosyl)imidazole-4-carboxamide + (6S)-5,6,7,8-tetrahydrofolate [RHEA:22192]

Sub-pathway: N(1)-(5-phospho-D-ribosyl)glycinamide from 5-phospho-alpha-D-ribose 1-diphosphate
Step 2 of 2: phosphoribosylamine--glycine ligase (EC 6.3.4.13). Genes: purD (BKM63_06215, A0A1J7BV74)
  5-phospho-beta-D-ribosylamine + glycine + ATP = N(1)-(5-phospho-beta-D-ribosyl)glycinamide + ADP + phosphate + H(+) [RHEA:17453]

Sub-pathway: N(2)-formyl-N(1)-(5-phospho-D-ribosyl)glycinamide from N(1)-(5-phospho-D-ribosyl)glycinamide (10-formyl THF route)
Step 1 of 1: phosphoribosylglycinamide formyltransferase 1 (EC 2.1.2.2). Genes: purN (BKM63_06680, A0A1J7BV34)
  N(1)-(5-phospho-beta-D-ribosyl)glycinamide + (6R)-10-formyltetrahydrofolate = N(2)-formyl-N(1)-(5-phospho-beta-D-ribosyl)glycinamide + (6S)-5,6,7,8-tetrahydrofolate + H(+) [RHEA:15053]

Sub-pathway: N(2)-formyl-N(1)-(5-phospho-D-ribosyl)glycinamide from N(1)-(5-phospho-D-ribosyl)glycinamide (formate route)
Step 1 of 1: phosphoribosylglycinamide formyltransferase 2 (EC 6.3.1.21). Genes: purT (BKM63_09705, A0A1J7BTA1)
  N(1)-(5-phospho-beta-D-ribosyl)glycinamide + formate + ATP = N(2)-formyl-N(1)-(5-phospho-beta-D-ribosyl)glycinamide + ADP + phosphate + H(+) [RHEA:24829]

Sub-pathway: 5-amino-1-(5-phospho-D-ribosyl)imidazole from N(2)-formyl-N(1)-(5-phospho-D-ribosyl)glycinamide
Step 1 of 2: phosphoribosylformylglycinamidine synthase (EC 6.3.5.3). Genes: purL (BKM63_22885, A0A1J7BM76)
  N(2)-formyl-N(1)-(5-phospho-beta-D-ribosyl)glycinamide + L-glutamine + ATP + H2O = 2-formamido-N(1)-(5-O-phospho-beta-D-ribosyl)acetamidine + L-glutamate + ADP + phosphate + H(+) [RHEA:17129]
Step 2 of 2: phosphoribosylformylglycinamidine cyclo-ligase (EC 6.3.3.1). Genes: BKM63_12670 (A0A1J7BRS3)
  2-formamido-N(1)-(5-O-phospho-beta-D-ribosyl)acetamidine + ATP = 5-amino-1-(5-phospho-beta-D-ribosyl)imidazole + ADP + phosphate + H(+) [RHEA:23032]

Sub-pathway: 5-amino-1-(5-phospho-D-ribosyl)imidazole-4-carboxylate from 5-amino-1-(5-phospho-D-ribosyl)imidazole (N5-CAIR route)
Step 1 of 2: 5-(carboxyamino)imidazole ribonucleotide synthase (EC 6.3.4.18). Genes: purK (BKM63_03480, A0A1J7BXD3)
  5-amino-1-(5-phospho-beta-D-ribosyl)imidazole + hydrogencarbonate + ATP = 5-carboxyamino-1-(5-phospho-D-ribosyl)imidazole + ADP + phosphate + 2 H(+) [RHEA:19317]
Step 2 of 2: 5-(carboxyamino)imidazole ribonucleotide mutase (EC 5.4.99.18). Genes: purE (BKM63_03485, A0A1J7CNZ7)
  5-carboxyamino-1-(5-phospho-D-ribosyl)imidazole + H(+) = 5-amino-1-(5-phospho-D-ribosyl)imidazole-4-carboxylate [RHEA:13193]

Sub-pathway: 5-amino-1-(5-phospho-D-ribosyl)imidazole-4-carboxamide from 5-amino-1-(5-phospho-D-ribosyl)imidazole-4-carboxylate
Step 1 of 2: phosphoribosylaminoimidazolesuccinocarboxamide synthase (EC 6.3.2.6). Genes: purC (BKM63_18840, A0A1J7CH74)
  5-amino-1-(5-phospho-D-ribosyl)imidazole-4-carboxylate + L-aspartate + ATP = (2S)-2-[5-amino-1-(5-phospho-beta-D-ribosyl)imidazole-4-carboxamido]succinate + ADP + phosphate + 2 H(+) [RHEA:22628]
Step 2 of 2: adenylosuccinate lyase (EC 4.3.2.2). Genes: BKM63_01135 (A0A1J7BYX9)
  N(6)-(1,2-dicarboxyethyl)-AMP = fumarate + AMP [RHEA:16853]
  (2S)-2-[5-amino-1-(5-phospho-beta-D-ribosyl)imidazole-4-carboxamido]succinate = 5-amino-1-(5-phospho-beta-D-ribosyl)imidazole-4-carboxamide + fumarate [RHEA:23920]

Sub-pathway: formate from 10-formyl-5,6,7,8-tetrahydrofolate
Step 1 of 1: formyltetrahydrofolate deformylase (EC 3.5.1.10). Genes: purU (BKM63_12540, A0A1J7BRQ1)
  (6R)-10-formyltetrahydrofolate + H2O = (6S)-5,6,7,8-tetrahydrofolate + formate + H(+) [RHEA:19833]
